Monoterpenoid biosynthesis - Hibiscus syriacus (Rose-of-Sharon)
KEGG pathway hsyr00902
Organism: Hibiscus syriacus (Rose-of-Sharon) (Eukaryotes > Plants > Eudicots > Mallow family)
Projected from a reference pathway through KEGG orthologs, so not all of it need apply to this organism.
Class: Metabolism > Metabolism of terpenoids and polyketides

[Reactions]
(6E)-8-Hydroxygeraniol => (6E)-8-Oxogeranial. (6E)-8-Hydroxygeraniol + 2 NADP+ <=> (6E)-8-Oxogeranial + 2 NADPH + 2 H+ (R08499, EC 1.1.1.324). Catalysed by 8-hydroxygeraniol dehydrogenase: 120125616, 120126736, 120130479, 120138239, 120166901, 120216530.
(-)-Menthone => (+)-Neomenthol. (+)-Neomenthol + NADP+ <=> (-)-Menthone + NADPH + H+ (R02548, EC 1.1.1.208). Catalysed by (+)-neomenthol dehydrogenase: 120116405, 120119780, 120119782, 120119783, 120174862, 120189114.
Geranyl diphosphate => (R)-Limonene. Geranyl diphosphate <=> (R)-Limonene + Diphosphate (R06120, EC 4.2.3.20). Catalysed by (R)-limonene synthase: 120138167.
